MapMan bin: RNA processing > pre-mRNA splicing > spliceosome assembly and disassembly > RNA helicase activities
Species: Helianthus annuus
Database: MapMan bin assignment (PLAZA 5.0)
Identifier: 16.2.7.1
Parent bin: RNA processing > pre-mRNA splicing > spliceosome assembly and disassembly
Child terms with annotated genes: RNA processing > pre-mRNA splicing > spliceosome assembly and disassembly > RNA helicase activities > RNA helicase (Sub2) (3); RNA processing > pre-mRNA splicing > spliceosome assembly and disassembly > RNA helicase activities > RNA helicase (Prp5) (1); RNA processing > pre-mRNA splicing > spliceosome assembly and disassembly > RNA helicase activities > RNA helicase (Prp28) (4); RNA processing > pre-mRNA splicing > spliceosome assembly and disassembly > RNA helicase activities > RNA helicase (Brr2) (4); RNA processing > pre-mRNA splicing > spliceosome assembly and disassembly > RNA helicase activities > RNA helicase (Prp2) (3); RNA processing > pre-mRNA splicing > spliceosome assembly and disassembly > RNA helicase activities > RNA helicase (Prp16) (2); RNA processing > pre-mRNA splicing > spliceosome assembly and disassembly > RNA helicase activities > RNA helicase (Prp22) (3)

RNA processing > pre-mRNA splicing > spliceosome assembly and disassembly > RNA helicase activities > RNA helicase (Sub2) (3):
HanXRQChr11g0353631, HanXRQChr16g0500441, HanXRQChr16g0510851

RNA processing > pre-mRNA splicing > spliceosome assembly and disassembly > RNA helicase activities > RNA helicase (Prp5) (1):
HanXRQChr04g0120591

RNA processing > pre-mRNA splicing > spliceosome assembly and disassembly > RNA helicase activities > RNA helicase (Prp28) (4):
- HanXRQChr06g0175411
- HanXRQChr05g0147561
- HanXRQChr02g0044101
- HanXRQChr04g0118571

RNA processing > pre-mRNA splicing > spliceosome assembly and disassembly > RNA helicase activities > RNA helicase (Brr2) (4):
HanXRQChr17g0533721, HanXRQChr12g0359471, HanXRQChr06g0165821, HanXRQChr05g0157291

RNA processing > pre-mRNA splicing > spliceosome assembly and disassembly > RNA helicase activities > RNA helicase (Prp2) (3):
HanXRQChr09g0270171 HanXRQChr10g0308651 HanXRQChr12g0377681

RNA processing > pre-mRNA splicing > spliceosome assembly and disassembly > RNA helicase activities > RNA helicase (Prp16) (2):
HanXRQChr15g0464301 HanXRQChr12g0385401

RNA processing > pre-mRNA splicing > spliceosome assembly and disassembly > RNA helicase activities > RNA helicase (Prp22) (3):
HanXRQChr10g0289581, HanXRQChr10g0308691, HanXRQChr09g0255851
